Organism: Davidia involucrata
Source: MapMan bin assignment (PLAZA 5.0)

Genes assigned to this bin (4):
Dinv40855 Dinv14758 Dinv10329 Dinv11030

MapMan bin: RNA processing > RNA 3'-end processing > mRNA polyadenylation > Cleavage Factor I (CF-Im) complex > component CPFS6/CFIm68
Identifier: 16.3.1.4.2
Parent bin: RNA processing > RNA 3'-end processing > mRNA polyadenylation > Cleavage Factor I (CF-Im) complex
